Pathway: Naphthalene degradation - Roseinatronobacter sp. S2
KEGG pathway pbae00626
Organism: Roseinatronobacter sp. S2 (Prokaryotes > Bacteria > Alphaproteobacteria > Roseinatronobacter)
Projected from a reference pathway through KEGG orthologs, so not all of it need apply to this organism.
Class: Metabolism > Xenobiotics biodegradation and metabolism

Reactions:
* 1-Hydroxymethylnaphthalene => 1-Naphthaldehyde. 1-Hydroxymethylnaphthalene + NAD+ <=> 1-Naphthaldehyde + NADH + H+ (R06917, EC 1.1.1.1). Catalysed by S-(hydroxymethyl)glutathione dehydrogenase / alcohol dehydrogenase: P8S53_15085; alcohol dehydrogenase, propanol-preferring: P8S53_03375.
* (2-Naphthyl)methanol => 2-Naphthaldehyde. (2-Naphthyl)methanol + NAD+ <=> 2-Naphthaldehyde + NADH + H+ (R06927, EC 1.1.1.1). Catalysed by S-(hydroxymethyl)glutathione dehydrogenase / alcohol dehydrogenase: P8S53_15085; alcohol dehydrogenase, propanol-preferring: P8S53_03375.
